Transferases: transferring one-carbon groups (EC 2.1) in the metabolic network rhea_BUCAI of Buchnera aphidicola subsp. Acyrthosiphon pisum (strain APS) (Acyrthosiphon pisum symbiotic bacterium)

- ornithine carbamoyltransferase: carbamoyl phosphate + L-ornithine <=> H(+) + L-citrulline + phosphate [generic compartment 1]. Genes: BU368. EC 2.1.3.3
- 5-methyltetrahydropteroyltriglutamate--homocysteine S-methyltransferase: tetrahydropteroyltri-L-glutamate + L-methionine <=> L-homocysteine + 5-methyltetrahydropteroyltri-L-glutamate [generic compartment 1]. Genes: BU030. EC 2.1.1.14
- 16S rRNA (adenine(1518)-N(6)/adenine(1519)-N(6))-dimethyltransferase: adenosine(1518)/adenosine(1519) in 16S rRNA + 4 S-adenosyl-L-methionine <=> N(6)-dimethyladenosine(1518)/N(6)-dimethyladenosine(1519) in 16S rRNA + 4 S-adenosyl-L-homocysteine [generic compartment 1]. Genes: BU141. EC 2.1.1.182
- 16S rRNA (guanine(966)-N(2))-methyltransferase: guanosine(966) in 16S rRNA + S-adenosyl-L-methionine <=> N(2)-methylguanosine(966) in 16S rRNA + S-adenosyl-L-homocysteine [generic compartment 1]. Genes: BU023. EC 2.1.1.171
- methionyl-tRNA formyltransferase: N-formyl-L-methionyl-tRNA(fMet) + (6S)-5,6,7,8-tetrahydrofolate <=> L-methionyl-tRNA(fMet) + (6R)-10-formyltetrahydrofolate [generic compartment 1]. Genes: BU497. EC 2.1.2.9
- tRNA (guanine(37)-N(1))-methyltransferase: guanosine(37) in tRNA + S-adenosyl-L-methionine <=> N(1)-methylguanosine(37) in tRNA + S-adenosyl-L-homocysteine [generic compartment 1]. Genes: BU396. EC 2.1.1.228
- tRNA (guanine(46)-N(7))-methyltransferase: N(7)-methylguanosine(46) in tRNA + S-adenosyl-L-homocysteine <=> guanosine(46) in tRNA + S-adenosyl-L-methionine [generic compartment 1]. Genes: BU551. EC 2.1.1.33
- 23S rRNA (uridine(2552)-2'-O)-methyltransferase: uridine(2552) in 23S rRNA + S-adenosyl-L-methionine <=> 2'-O-methyluridine(2552) in 23S rRNA + S-adenosyl-L-homocysteine [generic compartment 1]. Genes: BU383. EC 2.1.1.166
- 16S rRNA (guanine(1207)-N(2))-methyltransferase: guanosine(1207) in 16S rRNA + S-adenosyl-L-methionine <=> N(2)-methylguanosine(1207) in 16S rRNA + S-adenosyl-L-homocysteine [generic compartment 1]. Genes: BU328. EC 2.1.1.172
- 23S rRNA (guanine(2445)-N(2))-methyltransferase: guanosine(2445) in 23S rRNA + S-adenosyl-L-methionine <=> N(2)-methylguanosine(2445) in 23S rRNA + S-adenosyl-L-homocysteine [generic compartment 1]. Genes: BU363. EC 2.1.1.173
- peptide chain release factor N(5)-glutamine methyltransferase: L-glutaminyl-[peptide chain release factor] + S-adenosyl-L-methionine <=> N(5)-methyl-L-glutaminyl-[peptide chain release factor] + S-adenosyl-L-homocysteine [generic compartment 1]. Genes: BU172. EC 2.1.1.297
- 23S rRNA (adenine(2503)-C(2))-methyltransferase: 2 oxidized [2Fe-2S]-[ferredoxin] + 2-methyladenosine(2503) in 23S rRNA + S-adenosyl-L-homocysteine + 5'-deoxyadenosine + L-methionine <=> 2 reduced [2Fe-2S]-[ferredoxin] + adenosine(2503) in 23S rRNA + 2 S-adenosyl-L-methionine [generic compartment 1]. Genes: BU286. EC 2.1.1.192
- 16S rRNA (uracil(1498)-N(3))-methyltransferase: N(3)-methyluridine(1498) in 16S rRNA + S-adenosyl-L-homocysteine <=> uridine(1498) in 16S rRNA + S-adenosyl-L-methionine [generic compartment 1]. Genes: BU410. EC 2.1.1.193
- 16S rRNA (cytidine(1402)-2'-O)-methyltransferase: 2'-O-methylcytidine(1402) in 16S rRNA + S-adenosyl-L-homocysteine <=> cytidine(1402) in 16S rRNA + S-adenosyl-L-methionine [generic compartment 1]. Genes: BU091. EC 2.1.1.198
- 16S rRNA (cytosine(1402)-N(4))-methyltransferase: cytidine(1402) in 16S rRNA + S-adenosyl-L-methionine <=> N(4)-methylcytidine(1402) in 16S rRNA + S-adenosyl-L-homocysteine [generic compartment 1]. Genes: BU224. EC 2.1.1.199
- 16S rRNA (guanine(1516)-N(2))-methyltransferase: guanosine(1516) in 16S rRNA + S-adenosyl-L-methionine <=> N(2)-methylguanosine(1516) in 16S rRNA + S-adenosyl-L-homocysteine [generic compartment 1]. Genes: BU586. EC 2.1.1.242
- 23S rRNA (adenine(2503)-C(2))-methyltransferase: 2 oxidized [2Fe-2S]-[ferredoxin] + 2-methyladenosine(37) in tRNA + S-adenosyl-L-homocysteine + 5'-deoxyadenosine + L-methionine <=> 2 reduced [2Fe-2S]-[ferredoxin] + adenosine(37) in tRNA + 2 S-adenosyl-L-methionine [generic compartment 1]. Genes: BU286. EC 2.1.1.192
- 23S rRNA (guanine(2069)-N(7))-methyltransferase: N(2)-methylguanosine(2069) in 23S rRNA + S-adenosyl-L-homocysteine <=> guanosine(2069) in 23S rRNA + S-adenosyl-L-methionine [generic compartment 1]. Genes: BU363. EC 2.1.1.264
- glycine hydroxymethyltransferase: (6S)-5,6,7,8-tetrahydrofolate + L-serine <=> (6R)-5,10-methylene-5,6,7,8-tetrahydrofolate + glycine + H2O [generic compartment 1]. Genes: BU289. EC 2.1.2.1
- 3-methyl-2-oxobutanoate hydroxymethyltransferase: (6S)-5,6,7,8-tetrahydrofolate + 2-dehydropantoate <=> (6R)-5,10-methylene-5,6,7,8-tetrahydrofolate + 3-methyl-2-oxobutanoate + H2O [generic compartment 1]. Genes: BU197. EC 2.1.2.11
- thymidylate synthase: (6R)-5,10-methylene-5,6,7,8-tetrahydrofolate + dUMP <=> dTMP + 7,8-dihydrofolate [generic compartment 1]. Genes: BU440. EC 2.1.1.45
- phosphoribosylaminoimidazolecarboxamide formyltransferase: 5-amino-1-(5-phospho-beta-D-ribosyl)imidazole-4-carboxamide + (6R)-10-formyltetrahydrofolate <=> (6S)-5,6,7,8-tetrahydrofolate + 5-formamido-1-(5-phospho-D-ribosyl)imidazole-4-carboxamide [generic compartment 1]. Genes: BU031. EC 2.1.2.3
- uroporphyrinogen-III C-methyltransferase: 2 S-adenosyl-L-homocysteine + precorrin-2 + H(+) <=> 2 S-adenosyl-L-methionine + uroporphyrinogen III [generic compartment 1]. Genes: BU425. EC 2.1.1.107
- aspartate carbamoyltransferase: L-aspartate + carbamoyl phosphate <=> N-carbamoyl-L-aspartate + H(+) + phosphate [generic compartment 1]. Genes: BU369. EC 2.1.3.2
